Organism: Anthoceros agrestis
Source: MapMan bin assignment (PLAZA 5.0)

SKP1-CUL1-FBX (SCF) E3 ligase (50):
AagrBONN_evm.TU.Sc2ySwM_362.607, AagrBONN_evm.TU.Sc2ySwM_228.99, AagrBONN_evm.TU.Sc2ySwM_368.3169, AagrBONN_evm.TU.Sc2ySwM_344.361, AagrBONN_evm.TU.Sc2ySwM_344.5120, AagrBONN_evm.TU.Sc2ySwM_344.4523, AagrBONN_evm.TU.Sc2ySwM_362.637, AagrBONN_evm.TU.Sc2ySwM_362.638, AagrBONN_evm.TU.Sc2ySwM_344.5509, AagrBONN_evm.TU.Sc2ySwM_117.2184, AagrBONN_evm.TU.Sc2ySwM_344.320, AagrBONN_evm.TU.Sc2ySwM_344.5234, AagrBONN_evm.TU.Sc2ySwM_362.623, AagrBONN_evm.TU.Sc2ySwM_362.614, AagrBONN_evm.TU.Sc2ySwM_344.3993, AagrBONN_evm.TU.Sc2ySwM_368.2038, AagrBONN_evm.TU.Sc2ySwM_117.473, AagrBONN_evm.TU.Sc2ySwM_368.174, AagrBONN_evm.TU.Sc2ySwM_228.4116, AagrBONN_evm.TU.Sc2ySwM_362.603, AagrBONN_evm.TU.Sc2ySwM_362.624, AagrBONN_evm.TU.Sc2ySwM_344.5618, AagrBONN_evm.TU.Sc2ySwM_344.5605, AagrBONN_evm.TU.Sc2ySwM_362.609, AagrBONN_evm.TU.Sc2ySwM_344.5522,
AagrBONN_evm.TU.Sc2ySwM_117.484, AagrBONN_evm.TU.Sc2ySwM_362.625, AagrBONN_evm.TU.Sc2ySwM_362.608, AagrBONN_evm.TU.Sc2ySwM_340.1305, AagrBONN_evm.TU.Sc2ySwM_117.82, AagrBONN_evm.TU.Sc2ySwM_362.606, AagrBONN_evm.TU.Sc2ySwM_368.253, AagrBONN_evm.TU.Sc2ySwM_228.2460, AagrBONN_evm.TU.Sc2ySwM_362.611, AagrBONN_evm.TU.Sc2ySwM_344.5512, AagrBONN_evm.TU.Sc2ySwM_117.3502, AagrBONN_evm.TU.Sc2ySwM_362.653, AagrBONN_evm.TU.Sc2ySwM_344.5520, AagrBONN_evm.TU.Sc2ySwM_362.613, AagrBONN_evm.TU.Sc2ySwM_368.1612, AagrBONN_evm.TU.Sc2ySwM_344.1231, AagrBONN_evm.TU.Sc2ySwM_117.2910, AagrBONN_evm.TU.Sc2ySwM_228.3869, AagrBONN_evm.TU.Sc2ySwM_117.3589, AagrBONN_evm.TU.Sc2ySwM_198.3, AagrBONN_evm.TU.Sc2ySwM_362.618, AagrBONN_evm.TU.Sc2ySwM_362.630, AagrBONN_evm.TU.Sc2ySwM_368.912, AagrBONN_evm.TU.Sc2ySwM_362.889, AagrBONN_evm.TU.Sc2ySwM_344.5523

CUL3-BTB E3 ligase (5):
AagrBONN_evm.TU.Sc2ySwM_117.1948, AagrBONN_evm.TU.Sc2ySwM_228.402, AagrBONN_evm.TU.Sc2ySwM_344.1212, AagrBONN_evm.TU.Sc2ySwM_344.3685, AagrBONN_evm.TU.Sc2ySwM_368.1884

CUL4-DDB1 E3 ligase (10):
AagrBONN_evm.TU.Sc2ySwM_117.1686, AagrBONN_evm.TU.Sc2ySwM_117.1688, AagrBONN_evm.TU.Sc2ySwM_228.1068, AagrBONN_evm.TU.Sc2ySwM_228.1213, AagrBONN_evm.TU.Sc2ySwM_228.230, AagrBONN_evm.TU.Sc2ySwM_228.4774, AagrBONN_evm.TU.Sc2ySwM_344.1299, AagrBONN_evm.TU.Sc2ySwM_362.2013, AagrBONN_evm.TU.Sc2ySwM_362.878, AagrBONN_evm.TU.Sc2ySwM_369.162

MapMan bin: Protein homeostasis > ubiquitin-proteasome system > ubiquitin-fold protein conjugation > Cullin-based ubiquitylation complexes
Identifier: 19.2.2.8
Parent bin: Protein homeostasis > ubiquitin-proteasome system > ubiquitin-fold protein conjugation
Child terms with annotated genes: Protein homeostasis > ubiquitin-proteasome system > ubiquitin-fold protein conjugation > Cullin-based ubiquitylation complexes > SKP1-CUL1-FBX (SCF) E3 ubiquitin ligase complexes (50); Protein homeostasis > ubiquitin-proteasome system > ubiquitin-fold protein conjugation > Cullin-based ubiquitylation complexes > CUL3-BTB E3 ubiquitin ligase complexes (5); Protein homeostasis > ubiquitin-proteasome system > ubiquitin-fold protein conjugation > Cullin-based ubiquitylation complexes > CUL4-DDB1 E3 ubiquitin ligase complexes (10)
